# Purine metabolism - Natronomonas salina
KEGG pathway nsal00230
Organism: Natronomonas salina (Prokaryotes > Archaea > Methanobacteriota > Natronomonas)
Derived from the reference map by orthology, which does not show that the pathway is active here.
Class: Metabolism > Nucleotide metabolism

[Adenine ribonucleotide biosynthesis, IMP => ADP,ATP (module M00049, complete in this genome)]
1. IMP => N6-(1,2-Dicarboxyethyl)-AMP. GTP + IMP + L-Aspartate <=> GDP + Orthophosphate + N6-(1,2-Dicarboxyethyl)-AMP (R01135, EC 6.3.4.4). Catalysed by adenylosuccinate synthase: HWV07_03580.
2. N6-(1,2-Dicarboxyethyl)-AMP => AMP. N6-(1,2-Dicarboxyethyl)-AMP <=> Fumarate + AMP (R01083, EC 4.3.2.2). Catalysed by adenylosuccinate lyase: purB (HWV07_06565).
3. AMP <=> ADP. ATP + AMP <=> 2 ADP (R00127, EC 2.7.4.3). Catalysed by adenylate kinase: HWV07_18600; adenylate kinase: HWV07_00775.
4. ADP <=> ATP. ATP + NDP <=> ADP + Nucleoside triphosphate (R00331, EC 2.7.4.6). Catalysed by nucleoside-diphosphate kinase: ndk (HWV07_02610).

[Deoxyribonucleotide biosynthesis, ADP/GDP/CDP/UDP => dATP/dGTP/dCTP/dUTP (module M00053, complete in this genome)]
1. ADP => dADP. dADP + Thioredoxin disulfide + H2O <=> Thioredoxin + ADP (R02017, EC 1.17.4.1). Catalysed by ribonucleoside-diphosphate reductase alpha chain: HWV07_15745; ribonucleoside-diphosphate reductase beta chain: HWV07_19470, HWV07_02005, HWV07_07385, HWV07_09355, HWV07_15150.
2. dADP <=> dATP. ATP + dADP <=> ADP + dATP (R01137, EC 2.7.4.6). Catalysed by nucleoside-diphosphate kinase: ndk.
3. New starting compound: GDP => dGDP. dGDP + Thioredoxin disulfide + H2O <=> GDP + Thioredoxin (R02019, EC 1.17.4.1). Catalysed by ribonucleoside-diphosphate reductase alpha chain: HWV07_15745; ribonucleoside-diphosphate reductase beta chain: HWV07_19470, HWV07_02005, HWV07_07385, HWV07_09355, HWV07_15150.
4. dGDP <=> dGTP. ATP + dGDP <=> ADP + dGTP (R01857, EC 2.7.4.6). Catalysed by nucleoside-diphosphate kinase: ndk.
5. New starting compound: CDP => dCDP. dCDP + Thioredoxin disulfide + H2O <=> Thioredoxin + CDP (R02024, EC 1.17.4.1). Catalysed by ribonucleoside-diphosphate reductase alpha chain: HWV07_15745; ribonucleoside-diphosphate reductase beta chain: HWV07_19470, HWV07_02005, HWV07_07385, HWV07_09355, HWV07_15150.
6. dCDP => dCTP. ATP + dCDP <=> ADP + dCTP (R02326, EC 2.7.4.6). Catalysed by nucleoside-diphosphate kinase: ndk.
7. New starting compound: UDP => dUDP. dUDP + Thioredoxin disulfide + H2O <=> Thioredoxin + UDP (R02018, EC 1.17.4.1). Catalysed by ribonucleoside-diphosphate reductase alpha chain: HWV07_15745; ribonucleoside-diphosphate reductase beta chain: HWV07_19470, HWV07_02005, HWV07_07385, HWV07_09355, HWV07_15150.
8. dUDP => dUTP. ATP + dUDP <=> ADP + dUTP (R02331, EC 2.7.4.6). Catalysed by nucleoside-diphosphate kinase: ndk.

[De novo purine biosynthesis, PRPP + glutamine => IMP (module M00048, partly present)]
1. 5-Phospho-alpha-D-ribose 1-diphosphate + L-Glutamine => 5-Phosphoribosylamine. 5-Phosphoribosylamine + Diphosphate + L-Glutamate <=> L-Glutamine + 5-Phospho-alpha-D-ribose 1-diphosphate + H2O (R01072, EC 2.4.2.14). Catalysed by amidophosphoribosyltransferase: purF (HWV07_02055).
2. 5-Phosphoribosylamine => 5'-Phosphoribosylglycinamide. ATP + 5-Phosphoribosylamine + Glycine <=> ADP + Orthophosphate + 5'-Phosphoribosylglycinamide (R04144, EC 6.3.4.13). Catalysed by phosphoribosylamine---glycine ligase: purD (HWV07_00360).
3. 5'-Phosphoribosylglycinamide => 5'-Phosphoribosyl-N-formylglycinamide. Reaction R04325 or R06974. No gene is listed for this step.
4. 5'-Phosphoribosyl-N-formylglycinamide => 2-(Formamido)-N1-(5'-phosphoribosyl)acetamidine. ATP + 5'-Phosphoribosyl-N-formylglycinamide + L-Glutamine + H2O <=> ADP + Orthophosphate + 2-(Formamido)-N1-(5'-phosphoribosyl)acetamidine + L-Glutamate (R04463, EC 6.3.5.3). Catalysed by phosphoribosylformylglycinamidine synthase subunit PurS: purS (HWV07_17200); phosphoribosylformylglycinamidine synthase subunit PurQ / glutaminase: purQ (HWV07_17195); phosphoribosylformylglycinamidine synthase subunit PurL: purL (HWV07_04530).
5. 2-(Formamido)-N1-(5'-phosphoribosyl)acetamidine => Aminoimidazole ribotide. ATP + 2-(Formamido)-N1-(5'-phosphoribosyl)acetamidine <=> ADP + Orthophosphate + Aminoimidazole ribotide (R04208, EC 6.3.3.1). Catalysed by phosphoribosylformylglycinamidine cyclo-ligase: HWV07_00560.
6. Aminoimidazole ribotide => 5-Carboxyamino-1-(5-phospho-D-ribosyl)imidazole. ATP + Aminoimidazole ribotide + HCO3- <=> ADP + Orthophosphate + 5-Carboxyamino-1-(5-phospho-D-ribosyl)imidazole (R07404, EC 6.3.4.18). Catalysed by 5-(carboxyamino)imidazole ribonucleotide synthase: HWV07_05080.
7. 5-Carboxyamino-1-(5-phospho-D-ribosyl)imidazole <=> 1-(5-Phospho-D-ribosyl)-5-amino-4-imidazolecarboxylate (R07405, EC 5.4.99.18). Catalysed by 5-(carboxyamino)imidazole ribonucleotide mutase: purE (HWV07_05075).
8. 1-(5-Phospho-D-ribosyl)-5-amino-4-imidazolecarboxylate <=> 1-(5'-Phosphoribosyl)-5-amino-4-(N-succinocarboxamide)-imidazole. ATP + 1-(5-Phospho-D-ribosyl)-5-amino-4-imidazolecarboxylate + L-Aspartate <=> ADP + Orthophosphate + 1-(5'-Phosphoribosyl)-5-amino-4-(N-succinocarboxamide)-imidazole (R04591, EC 6.3.2.6). Catalysed by phosphoribosylaminoimidazole-succinocarboxamide synthase: HWV07_17220.
9. 1-(5'-Phosphoribosyl)-5-amino-4-(N-succinocarboxamide)-imidazole <=> 1-(5'-Phosphoribosyl)-5-amino-4-imidazolecarboxamide. 1-(5'-Phosphoribosyl)-5-amino-4-(N-succinocarboxamide)-imidazole <=> Fumarate + 1-(5'-Phosphoribosyl)-5-amino-4-imidazolecarboxamide (R04559, EC 4.3.2.2). Catalysed by adenylosuccinate lyase: purB.
10. 1-(5'-Phosphoribosyl)-5-amino-4-imidazolecarboxamide => 1-(5'-Phosphoribosyl)-5-formamido-4-imidazolecarboxamide. Reaction R04560 or R06975. No gene is listed for this step.
11. 1-(5'-Phosphoribosyl)-5-formamido-4-imidazolecarboxamide <=> IMP. IMP + H2O <=> 1-(5'-Phosphoribosyl)-5-formamido-4-imidazolecarboxamide (R01127, EC 3.5.4.10). Catalysed by IMP cyclohydrolase: HWV07_12850.

[Guanine ribonucleotide biosynthesis, IMP => GDP,GTP (module M00050, partly present)]
1. IMP => Xanthosine 5'-phosphate. IMP + NAD+ + H2O <=> Xanthosine 5'-phosphate + NADH + H+ (R01130, EC 1.1.1.205). Catalysed by IMP dehydrogenase: HWV07_00260, guaB (HWV07_00955).
2. Xanthosine 5'-phosphate => GMP. ATP + Xanthosine 5'-phosphate + Ammonia <=> AMP + Diphosphate + GMP (R01230, EC 6.3.5.2). Catalysed by GMP synthase (glutamine-hydrolysing): HWV07_19120, HWV07_12245, HWV07_14540, guaA (HWV07_16110). Alternatively: ATP + Xanthosine 5'-phosphate + L-Glutamine + H2O <=> AMP + Diphosphate + GMP + L-Glutamate (R01231, EC 6.3.5.2). Catalysed by GMP synthase (glutamine-hydrolysing): HWV07_19120, HWV07_12245, HWV07_14540, guaA.
3. GMP <=> GDP. Reaction R00332. No gene is listed for this step.
4. GDP <=> GTP. ATP + GDP <=> ADP + GTP (R00330, EC 2.7.4.6). Catalysed by nucleoside-diphosphate kinase: ndk.

[Further reactions]
* IMP => Inosine. IMP + H2O <=> Inosine + Orthophosphate (R01126, EC 3.1.3.5). Catalysed by 5'/3'-nucleotidase: surE (HWV07_00140).
* AMP => Adenosine. AMP + H2O <=> Adenosine + Orthophosphate (R00183, EC 3.1.3.5). Catalysed by 5'/3'-nucleotidase: surE.
* GMP => Guanosine. GMP + H2O <=> Guanosine + Orthophosphate (R01227, EC 3.1.3.5). Catalysed by 5'/3'-nucleotidase: surE.
* Guanosine <=> Guanine. Guanosine + Orthophosphate <=> Guanine + alpha-D-Ribose 1-phosphate (R02147, EC 2.4.2.15). Catalysed by guanosine phosphorylase: HWV07_17245.
* D-Ribose 5-phosphate => 5-Phospho-alpha-D-ribose 1-diphosphate. ATP + D-Ribose 5-phosphate <=> AMP + 5-Phospho-alpha-D-ribose 1-diphosphate (R01049, EC 2.7.6.1). Catalysed by ribose-phosphate pyrophosphokinase: prs (HWV07_16145).
* 1-(5'-Phosphoribosyl)-5-amino-4-imidazolecarboxamide <=> 5-Amino-4-imidazolecarboxyamide. 1-(5'-Phosphoribosyl)-5-amino-4-imidazolecarboxamide + Diphosphate <=> 5-Amino-4-imidazolecarboxyamide + 5-Phospho-alpha-D-ribose 1-diphosphate (R04378, EC 2.4.2.7). Catalysed by adenine phosphoribosyltransferase: HWV07_18725, HWV07_05625, HWV07_07690.
* dAMP <=> dADP. ATP + dAMP <=> ADP + dADP (R01547, EC 2.7.4.3). Catalysed by adenylate kinase: HWV07_18600; adenylate kinase: HWV07_00775.
* dAMP <=> Deoxyadenosine. dAMP + H2O <=> Deoxyadenosine + Orthophosphate (R02088, EC 3.1.3.5). Catalysed by 5'/3'-nucleotidase: surE.
* AMP <=> Adenine. AMP + Diphosphate <=> Adenine + 5-Phospho-alpha-D-ribose 1-diphosphate (R00190, EC 2.4.2.7). Catalysed by adenine phosphoribosyltransferase: HWV07_18725, HWV07_05625, HWV07_07690.
* Xanthosine 5'-phosphate => Xanthosine. Xanthosine 5'-phosphate + H2O <=> Xanthosine + Orthophosphate (R02719, EC 3.1.3.5). Catalysed by 5'/3'-nucleotidase: surE.
* Urea => HCO3- + Ammonia. Urea + 2 H2O <=> HCO3- + 2 Ammonia (R13420, EC 3.5.1.5). Catalysed by urease subunit alpha: ureC (HWV07_09120); urease subunit beta: HWV07_09115; urease subunit gamma: HWV07_09125.
* ADP => P1,P4-Bis(5'-adenosyl)tetraphosphate. ADP + ATP <=> Orthophosphate + P1,P4-Bis(5'-adenosyl)tetraphosphate (R00126, EC 2.7.7.53). Catalysed by ATP adenylyltransferase: HWV07_17280.
* ATP => 3',5'-Cyclic AMP. ATP <=> 3',5'-Cyclic AMP + Diphosphate (R00089, EC 4.6.1.1). Catalysed by adenylate cyclase, class 2: cyaB (HWV07_00300).
* dGTP => dGMP. dGTP + H2O <=> dGMP + Diphosphate (R01855, EC 3.6.1.-). Catalysed by XTP/dITP diphosphohydrolase: HWV07_16820.
* dGMP <=> Deoxyguanosine. dGMP + H2O <=> Deoxyguanosine + Orthophosphate (R01968, EC 3.1.3.5). Catalysed by 5'/3'-nucleotidase: surE.
* N6-Succino-2-amino-2'-deoxyadenylate => dZMP. N6-Succino-2-amino-2'-deoxyadenylate <=> dZMP + Fumarate (R12851, EC 4.3.2.2). Catalysed by adenylosuccinate lyase: purB.
* dZDP => dZTP. dZDP + ATP <=> dZTP + ADP (R12853, EC 2.7.4.6). Catalysed by nucleoside-diphosphate kinase: ndk.
* GTP => 3',5'-Cyclic GMP. GTP <=> 3',5'-Cyclic GMP + Diphosphate (R00434, EC 4.6.1.1). Catalysed by adenylate cyclase, class 2: cyaB.
* IDP <=> ITP. ATP + IDP <=> ADP + ITP (R00722, EC 2.7.4.6). Catalysed by nucleoside-diphosphate kinase: ndk.
* ITP => IMP. ITP + H2O <=> IMP + Diphosphate (R00720, EC 3.6.1.66). Catalysed by XTP/dITP diphosphohydrolase: HWV07_16820.
* ADP-ribose => D-Ribose 5-phosphate. ADP-ribose + H2O <=> AMP + D-Ribose 5-phosphate (R01054, EC 3.6.1.13, 3.6.1.-). Catalysed by ADP-ribose diphosphatase: HWV07_10045, HWV07_17595.
* alpha-D-Ribose 1-phosphate <=> D-Ribose 5-phosphate (R01057, EC 5.4.2.2, 5.4.2.7). Catalysed by phosphomannomutase / phosphoglucomutase: glmM (HWV07_16480); phosphopentomutase: HWV07_00435.
* XTP => Xanthosine 5'-phosphate. XTP + H2O <=> Xanthosine 5'-phosphate + Diphosphate (R02720, EC 3.6.1.66). Catalysed by XTP/dITP diphosphohydrolase: HWV07_16820.
* dIDP <=> dITP. ATP + dIDP <=> ADP + dITP (R03530, EC 2.7.4.6). Catalysed by nucleoside-diphosphate kinase: ndk.
* dITP => 2'-Deoxyinosine 5'-phosphate. dITP + H2O <=> 2'-Deoxyinosine 5'-phosphate + Diphosphate (R03531, EC 3.6.1.66). Catalysed by XTP/dITP diphosphohydrolase: HWV07_16820.
* 3'-AMP => Adenosine. 3'-AMP + H2O <=> Adenosine + Orthophosphate (R01562, EC 3.1.3.6). Catalysed by 5'/3'-nucleotidase: surE.
* Guanosine 3'-phosphate => Guanosine. Guanosine 3'-phosphate + H2O <=> Guanosine + Orthophosphate (R02148, EC 3.1.3.6). Catalysed by 5'/3'-nucleotidase: surE.
* Adenylyl sulfate => 3'-Phosphoadenylyl sulfate. ATP + Adenylyl sulfate <=> ADP + 3'-Phosphoadenylyl sulfate (R00509, EC 2.7.1.25). Catalysed by adenylylsulfate kinase: cysC (HWV07_15500).
* Adenylyl sulfate => P1,P4-Bis(5'-adenosyl)tetraphosphate. Adenylyl sulfate + ATP <=> Sulfate + P1,P4-Bis(5'-adenosyl)tetraphosphate (R01618, EC 2.7.7.53). Catalysed by ATP adenylyltransferase: HWV07_17280.

[Modules complete in this genome]
* Adenine ribonucleotide biosynthesis, IMP => ADP,ATP (M00049)
* Deoxyribonucleotide biosynthesis, ADP/GDP/CDP/UDP => dATP/dGTP/dCTP/dUTP (M00053)
* PRPP biosynthesis, ribose-5P => PRPP (M00005)
* Pentose bisphosphate pathway (nucleoside degradation), archaea, nucleoside/NMP => 3-PGA/glycerone phosphate (M00968)
